A KEGG organism pathway
Organism: Nocardiopsis alba (Prokaryotes > Bacteria > Actinomycetota > Nocardiopsis)
Projected from a reference pathway through KEGG orthologs, so not all of it need apply to this organism.

[Reaction sequence 1 (genes listed for only part of it)]
Step 1: dTDP-4-oxo-6-deoxy-D-glucose => dTDP-3,4-dioxo-2,6-dideoxy-D-glucose. dTDP-4-oxo-6-deoxy-D-glucose <=> dTDP-3,4-dioxo-2,6-dideoxy-D-glucose + H2O (R05518, EC 4.2.1.159). Catalysed by dTDP-4-dehydro-6-deoxy-alpha-D-glucopyranose 2,3-dehydratase: B005_1432.
Step 2: dTDP-3,4-dioxo-2,6-dideoxy-D-glucose => dTDP-4-oxo-2,6-dideoxy-D-glucose. dTDP-3,4-dioxo-2,6-dideoxy-D-glucose + NADPH + H+ <=> dTDP-4-oxo-2,6-dideoxy-D-glucose + NADP+ (R05526, EC 1.1.1.384). Catalysed by dTDP-3,4-didehydro-2,6-dideoxy-alpha-D-glucose 3-reductase: B005_1464.
Step 3: dTDP-4-oxo-2,6-dideoxy-D-glucose => dTDP-4-oxo-2,3,6-trideoxy-D-glucose. dTDP-4-oxo-2,6-dideoxy-D-glucose + Reduced ferredoxin + H+ <=> dTDP-4-oxo-2,3,6-trideoxy-D-glucose + H2O + Oxidized ferredoxin (R08930, EC 4.2.1.164). Catalysed by dTDP-4-dehydro-2,6-dideoxy-D-glucose 3-dehydratase: ddhC (B005_1455).
Step 4: dTDP-4-oxo-2,3,6-trideoxy-D-glucose => dTDP-4-amino-2,3,4,6-tetradeoxy-D-glucose. Reaction R08931. No gene is listed for this step.
Step 5: dTDP-4-amino-2,3,4,6-tetradeoxy-D-glucose => dTDP-D-forosamine. Reaction R08932. No gene is listed for this step.

[Reaction sequence 2 (genes listed for only part of it)]
Step 1: D-Glucose 1-phosphate => dTDP-glucose. dTTP + D-Glucose 1-phosphate <=> Diphosphate + dTDP-glucose (R02328, EC 2.7.7.24). Catalysed by glucose-1-phosphate thymidylyltransferase: B005_1447.
Step 2: dTDP-glucose => dTDP-4-oxo-6-deoxy-D-glucose. dTDP-glucose <=> dTDP-4-oxo-6-deoxy-D-glucose + H2O (R06513, EC 4.2.1.46). Catalysed by dTDP-glucose 4,6-dehydratase: rfbB (B005_1446).
Step 3: dTDP-4-oxo-6-deoxy-D-glucose => dTDP-4-dehydro-beta-L-rhamnose. Reaction R06514. No gene is listed for this step.
Step 4: dTDP-4-dehydro-beta-L-rhamnose => dTDP-L-rhamnose. Reaction R02777. No gene is listed for this step.

[Further reactions]
* dTDP-3-methyl-4-oxo-2,6-dideoxy-D-glucose <=> dTDP-3-methyl-4-oxo-2,6-dideoxy-L-allose (R08934, EC 5.1.3.-). Catalysed by NDP-hexose 5-epimerase: strM (B005_1454).
* dTDP-3,4-dioxo-2,6-dideoxy-D-glucose => dTDP-3-amino-2,3,6-trideoxy-4-keto-D-glucose. dTDP-3,4-dioxo-2,6-dideoxy-D-glucose + L-Glutamate <=> dTDP-3-amino-2,3,6-trideoxy-4-keto-D-glucose + 2-Oxoglutarate (R06631, EC 2.6.1.-). Catalysed by dTDP-3-amino-2,3,6-trideoxy-4-keto-D-glucose/dTDP-3-amino-3,4,6-trideoxy-alpha-D-glucose/dTDP-2,6-dideoxy-D-kanosamine transaminase: B005_1433.
* dTDP-3-oxo-4,6-dideoxy-D-glucose => dTDP-3-amino-3,4,6-trideoxy-D-glucose. dTDP-3-oxo-4,6-dideoxy-D-glucose + L-Glutamate <=> dTDP-3-amino-3,4,6-trideoxy-D-glucose + 2-Oxoglutarate (R06426, EC 2.6.1.106). Catalysed by dTDP-3-amino-2,3,6-trideoxy-4-keto-D-glucose/dTDP-3-amino-3,4,6-trideoxy-alpha-D-glucose/dTDP-2,6-dideoxy-D-kanosamine transaminase: B005_1433.
* dTDP-3-oxo-2,6-dideoxy-D-glucose <=> dTDP-2,6-dideoxy-D-kanosamine (R08928). Catalysed by dTDP-3-amino-2,3,6-trideoxy-4-keto-D-glucose/dTDP-3-amino-3,4,6-trideoxy-alpha-D-glucose/dTDP-2,6-dideoxy-D-kanosamine transaminase: B005_1433.
* dTDP-glucose => dTDP-D-glucuronate. dTDP-glucose + 2 NAD+ + H2O <=> dTDP-D-glucuronate + 2 NADH + 2 H+ (R11471, EC 1.1.1.-). Catalysed by dTDP-alpha-D-glucose dehydrogenase: B005_1437.
* dTDP-D-glucuronate => dTDP-4-oxo-alpha-D-xylose. dTDP-D-glucuronate + NAD+ <=> dTDP-4-oxo-alpha-D-xylose + CO2 + NADH + H+ (R11472, EC 1.1.1.-). Catalysed by dTDP-alpha-D-glucuronic acid decarboxylase: B005_1438.

[Compounds on the reference map, across all species]
D-Glucose 1-phosphate; dTDP-4-dehydro-beta-L-rhamnose; dTDP-glucose; dTDP-6-deoxy-beta-L-talose; dTDP-L-rhamnose; dTDP-4-amino-4,6-dideoxy-D-glucose; dTDP-D-glucuronate; dTDP-3,4-dioxo-2,6-dideoxy-D-glucose; dTDP-D-fucose; dTDP-4-dimethylamino-4,6-dideoxy-5-C-methyl-D-allose; dTDP-4-oxo-5-C-methyl-L-rhamnose; dTDP-4-amino-4,6-dideoxy-5-C-methyl-D-allose; dTDP-4-oxo-6-deoxy-D-glucose; dTDP-3-oxo-6-deoxy-D-glucose; dTDP-3-oxo-4,6-dideoxy-D-glucose; dTDP-3-amino-3,4,6-trideoxy-D-glucose; dTDP-D-desosamine; dTDP-6-deoxy-D-allose; dTDP-3-methyl-4-oxo-2,6-dideoxy-L-allose; dTDP-L-mycarose; Maltol; dTDP-L-megosamine; dTDP-L-olivose; dTDP-L-oleandrose; dTDP-4-oxo-2,6-dideoxy-D-glucose; dTDP-3-amino-3,6-dideoxy-D-glucose; dTDP-4-oxo-6-deoxy-D-allose; dTDP-4-oxo-2,6-dideoxy-L-mannose; dTDP-4-oxo-2,6-dideoxy-D-allose; dTDP-D-mycaminose; dTDP-3-amino-2,3,6-trideoxy-4-keto-D-glucose; dTDP-5-dimethyl-L-lyxose; dTDP-3-oxo-2,6-dideoxy-D-glucose; dTDP-2,6-dideoxy-D-kanosamine; dTDP-D-angolosamine; dTDP-4-oxo-2,3,6-trideoxy-D-glucose; dTDP-4-amino-2,3,4,6-tetradeoxy-D-glucose; dTDP-D-forosamine; dTDP-3-methyl-4-oxo-2,6-dideoxy-D-glucose; dTDP-3-amino-3,6-dideoxy-alpha-D-galactopyranose; dTDP-3-dimethylamino-3,6-dideoxy-alpha-D-galactopyranose; dTDP-3-dehydro-6-deoxy-alpha-D-galactopyranose; dTDP-3-acetamido-3,6-dideoxy-alpha-D-galactopyranose; dTDP-alpha-D-fucofuranose; dTDP-3-O-methyl-4-oxo-2,6-dideoxy-L-mannose; dTDP-3-N,N-dimethylamino-2,3,6-trideoxy-4-keto-D-glucose; dTDP-3-N,N-dimethylamino-4-oxo-2,3,6-trideoxy-L-allose; dTDP-4-hydroxyamino-4,6-dideoxy-alpha-D-glucose; dTDP-4-deoxy-4-thio-alpha-D-digitoxose; dTDP-3-O-methyl-beta-L-rhamnose; dTDP-4-oxo-alpha-D-xylose; dTDP-4-oxo-2-deoxy-alpha-D-pentos-2-ene; dTDP-4-oxo-2-deoxy-beta-L-xylose; dTDP-4-amino-2,4-dideoxy-beta-L-xylose; dTDP-4-methylamino-2,4-dideoxy-beta-L-xylose; dTDP-4-ethylamino-3-O-methyl-2,4-dideoxy-L-threo-pentopyranose; dTDP-3-methyl-4-oxo-alpha-D-ribopyranose; dTDP-madurosamine

The pathway described above: Polyketide sugar unit biosynthesis - Nocardiopsis alba
KEGG pathway nal00523
Class: Metabolism > Metabolism of terpenoids and polyketides

[Related pathways]
* Novobiocin biosynthesis; Amino sugar and nucleotide sugar metabolism; Streptomycin biosynthesis; Biosynthesis of enediyne antibiotics
